Organism: Alkalicoccobacillus porphyridii. Proteins placed by automatic annotation (unreviewed entries).

Sub-pathway: (R)-pantoate from 3-methyl-2-oxobutanoate
Step 1 of 2: 3-methyl-2-oxobutanoate hydroxymethyltransferase (EC 2.1.2.11). Genes: panB (FN960_07940, A0A553ZZS7)
  (6R)-5,10-methylene-5,6,7,8-tetrahydrofolate + 3-methyl-2-oxobutanoate + H2O = 2-dehydropantoate + (6S)-5,6,7,8-tetrahydrofolate [RHEA:11824]
Step 2 of 2: 2-dehydropantoate 2-reductase (EC 1.1.1.169). Genes: FN960_10925 (A0A553ZY26)
  (R)-pantoate + NADP(+) = 2-dehydropantoate + NADPH + H(+) [RHEA:16233]

Sub-pathway: beta-alanine from L-aspartate
Step 1 of 1: aspartate 1-decarboxylase (EC 4.1.1.11). Genes: panD (FN960_07950, A0A553ZZT9)
  L-aspartate + H(+) = beta-alanine + CO2 [RHEA:19497]

Sub-pathway: (R)-pantothenate from (R)-pantoate and beta-alanine
Step 1 of 1: pantoate--beta-alanine ligase (AMP-forming) (EC 6.3.2.1). Genes: panC (FN960_07945, A0A553ZZT3)
  (R)-pantoate + beta-alanine + ATP = (R)-pantothenate + AMP + diphosphate + H(+) [RHEA:10912]

Pathway: (R)-pantothenate biosynthesis (cofactor biosynthesis) in Alkalicoccobacillus porphyridii.
